Cell wall polysaccharide biosynthesis in Nocardia amikacinitolerans

Class: Cell wall biogenesis. Proteins placed by automatic annotation (unreviewed entries).

Other members. Genes: SAMN04244553_4098 (A0A285LQH4)
